# RNA biosynthesis > RNA polymerase II-dependent transcription > transcription co-activation > TAF module shared with SAGA/TFIId complexes

Organism: Glycine max
Source: MapMan bin assignment (MapMan store resource 533)

RNA biosynthesis > RNA polymerase II-dependent transcription > transcription co-activation > TAF module shared with SAGA/TFIId complexes > component TAF5 (3):
- LOC100781563 (transcription initiation factor TFIID subunit 5)
- LOC100790500 (transcription initiation factor TFIID subunit 5)
- LOC100805953 (transcription initiation factor TFIID subunit 5)

RNA biosynthesis > RNA polymerase II-dependent transcription > transcription co-activation > TAF module shared with SAGA/TFIId complexes > component TAF6 (4):
- LOC100803416 (transcription initiation factor TFIID subunit 6)
- LOC100788777 (transcription initiation factor TFIID subunit 6)
- LOC100783444 (transcription initiation factor TFIID subunit 6)
- LOC100799998 (transcription initiation factor TFIID subunit 6)

RNA biosynthesis > RNA polymerase II-dependent transcription > transcription co-activation > TAF module shared with SAGA/TFIId complexes > component TAF9 (3):
- LOC100306277 (transcription initiation factor TFIID subunit 9-like)
- LOC100527659 (uncharacterized LOC100527659)
- LOC100816922 (transcription initiation factor TFIID subunit 9)

RNA biosynthesis > RNA polymerase II-dependent transcription > transcription co-activation > TAF module shared with SAGA/TFIId complexes > component TAF10 (2):
- LOC100500618 (putative TBP-associated factor 10)
- LOC100809339 (transcription initiation factor TFIID subunit 10)

RNA biosynthesis > RNA polymerase II-dependent transcription > transcription co-activation > TAF module shared with SAGA/TFIId complexes > component TAF12 (4):
- LOC100783017 (transcription initiation factor TFIID subunit 12b)
- glyma.16g007000
- LOC100787779 (transcription initiation factor TFIID subunit 12)
- LOC100781682 (transcription initiation factor TFIID subunit 12)

Identifier: 15.3.4.1
Parent bin: RNA biosynthesis > RNA polymerase II-dependent transcription > transcription co-activation
Child terms with annotated genes: RNA biosynthesis > RNA polymerase II-dependent transcription > transcription co-activation > TAF module shared with SAGA/TFIId complexes > component TAF5 (3); RNA biosynthesis > RNA polymerase II-dependent transcription > transcription co-activation > TAF module shared with SAGA/TFIId complexes > component TAF6 (4); RNA biosynthesis > RNA polymerase II-dependent transcription > transcription co-activation > TAF module shared with SAGA/TFIId complexes > component TAF9 (3); RNA biosynthesis > RNA polymerase II-dependent transcription > transcription co-activation > TAF module shared with SAGA/TFIId complexes > component TAF10 (2); RNA biosynthesis > RNA polymerase II-dependent transcription > transcription co-activation > TAF module shared with SAGA/TFIId complexes > component TAF12 (4)
